Organism: Intrasporangium oryzae NRRL B-24470. Proteins placed by automatic annotation (unreviewed entries).

Other members. Genes: N865_11765 (W9GB64)

Pathway: glycosylphosphatidylinositol-anchor biosynthesis (glycolipid biosynthesis) in Intrasporangium oryzae NRRL B-24470.
